AGORA2 Dakarella massiliensis ND3: Terpenoid backbone biosynthesis
Organism: Dakarella massiliensis ND3
14 reactions and 6 genes.

1. 1-deoxy-D-xylulose 5-phosphate synthase (DXPS), EC 4.1.3.37
   Glyceraldehyde 3-phosphate + proton + Pyruvate => Carbon dioxide + 1-deoxy-D-xylulose 5-phosphate  (cytosol)
   Genes: BN1936_RS08955

2. 1-deoxy-D-xylulose reductoisomerase, reversible (DXPRIr), EC 1.1.1.267
   1-deoxy-D-xylulose 5-phosphate + proton + Nicotinamide adenine dinucleotide phosphate - reduced <=> 2-C-methyl-D-erythritol 4-phosphate + Nicotinamide adenine dinucleotide phosphate  (cytosol)
   Genes: BN1936_RS01310

3. 2-C-methyl-D-erythritol 4-phosphate cytidylyltransferase (MEPCT), EC 2.7.7.60
   2-C-methyl-D-erythritol 4-phosphate + CTP + proton => 4-(cytidine 5-diphospho)-2-C-methyl-D-erythritol + Diphosphate  (cytosol)

4. 4-(cytidine 5-diphospho)-2-C-methyl-D-erythritol kinase (CDPMEK), EC 2.7.1.148
   4-(cytidine 5-diphospho)-2-C-methyl-D-erythritol + ATP => 2-phospho-4-(cytidine 5-diphospho)-2-C-methyl-D-erythritol + ADP + proton  (cytosol)
   Genes: BN1936_RS02770

5. 2-C-methyl-D-erythritol 2,4-cyclodiphosphate synthase (MECDPS), EC 4.6.1.12
   2-phospho-4-(cytidine 5-diphospho)-2-C-methyl-D-erythritol => 2-C-methyl-D-erythritol 2,4-cyclodiphosphate + CMP  (cytosol)

6. 2C-methyl-D-erythritol 2,4 cyclodiphosphate dehydratase (MECDPDH2), EC 1.17.7.1
   2-C-methyl-D-erythritol 2,4-cyclodiphosphate + Nicotinamide adenine dinucleotide - reduced => 1-hydroxy-2-methyl-2-(E)-butenyl 4-diphosphate + Water + Nicotinamide adenine dinucleotide  (cytosol)
   Genes: BN1936_RS09965

7. 1-hydroxy-2-methyl-2-(E)-butenyl 4-diphosphate reductase (dmpp) (DMPPS), EC 1.17.1.2
   1-hydroxy-2-methyl-2-(E)-butenyl 4-diphosphate + proton + Nicotinamide adenine dinucleotide - reduced => Dimethylallyl diphosphate + Water + Nicotinamide adenine dinucleotide  (cytosol)
   Genes: BN1936_RS00375

8. 4-hydroxy-3-methylbut-2-enyl diphosphate reductase (NADP), reversible (DMPPS2r), EC 1.17.1.2
   1-hydroxy-2-methyl-2-(E)-butenyl 4-diphosphate + proton + Nicotinamide adenine dinucleotide phosphate - reduced <=> Dimethylallyl diphosphate + Water + Nicotinamide adenine dinucleotide phosphate  (cytosol)
   Genes: BN1936_RS00375

9. 1-hydroxy-2-methyl-2-(E)-butenyl 4-diphosphate reductase (ipdp) (IPDPS), EC 1.17.1.2
   1-hydroxy-2-methyl-2-(E)-butenyl 4-diphosphate + proton + Nicotinamide adenine dinucleotide - reduced => Water + Isopentenyl diphosphate + Nicotinamide adenine dinucleotide  (cytosol)
   Genes: BN1936_RS00375

10. geranylgeranyltranstransferase (GGTT), EC 2.5.1.81
   2-trans,6-trans,10-trans-geranylgeranyl diphosphate(3-) + Isopentenyl diphosphate => all-trans-Pentaprenyl diphosphate + Diphosphate  (cytosol)
   Genes: BN1936_RS00335

11. trans-pentaprenyltranstransferase (PPTT), EC 2.5.1.90
   Isopentenyl diphosphate + all-trans-Pentaprenyl diphosphate => all-trans-Hexaprenyl diphosphate + Diphosphate  (cytosol)
   Genes: BN1936_RS00335

12. trans-hexaprenyltranstransferase (HEXTT), EC 2.5.1.30
   all-trans-Hexaprenyl diphosphate + Isopentenyl diphosphate => all-trans-Heptaprenyl diphosphate + Diphosphate  (cytosol)
   Genes: BN1936_RS00335

13. all-trans-Heptaprenyltransferase (HETT), EC 2.5.1.90
   all-trans-Heptaprenyl diphosphate + Isopentenyl diphosphate => all-trans-Octaprenyl diphosphate + Diphosphate  (cytosol)
   Genes: BN1936_RS00335

14. isopentenyl-diphosphateNAD(P)+ oxidoreductase (IPDPS2), EC 1.17.1.2
   1-hydroxy-2-methyl-2-(E)-butenyl 4-diphosphate + proton + Nicotinamide adenine dinucleotide phosphate - reduced => Water + Isopentenyl diphosphate + Nicotinamide adenine dinucleotide phosphate  (cytosol)
   Genes: BN1936_RS00375